# Non-homologous end-joining - Lynx rufus (bobcat)
KEGG pathway lruf03450
Organism: Lynx rufus (bobcat) (Eukaryotes > Animals > Mammals > Carnivora)
The steps and any description are KEGG's general ones. This genome's genes are matched to them by orthology.
Class: Genetic Information Processing > Replication and repair

Nonhomologous end joining (NHEJ) eliminates DNA double-strand breaks (DSBs) by direct ligation. NHEJ involves binding of the KU heterodimer to double-stranded DNA ends, recruitment of DNA-PKcs (MRX complex in yeast), processing of ends, and recruitment of the DNA ligase IV (LIG4)-XRCC4 complex, which brings about ligation. A recent study shows that bacteria accomplish NHEJ using just two proteins (Ku and DNA ligase), whereas eukaryotes require many factors. NHEJ repairs DSBs at all stages of the cell cycle, bringing about the ligation of two DNA DSBs without the need for sequence homology, and so is error-prone.

Genes:
  DNTT (124506703): DNA nucleotidylexotransferase [K00977; EC 2.7.7.31]
  POLL (124507075): DNA polymerase lambda [K03512; EC 2.7.7.7, 4.2.99.-]
  POLM (124524478): DNA-directed DNA\/RNA polymerase mu-like isoform X1 [K03513; EC 2.7.7.7]
  FEN1 (124505097): flap endonuclease 1 [K04799; EC 3.1.-.-]
  PRKDC (124507635): DNA-dependent protein kinase catalytic subunit [K06642; EC 2.7.11.1]
  LIG4 (124513624): DNA ligase 4 [K10777; EC 6.5.1.1]
  MRE11 (124505174): double-strand break repair protein MRE11 isoform X1 [K10865]
  RAD50 (124515499): DNA repair protein RAD50 isoform X1 [K10866; EC 3.6.-.-]
  XRCC6 (124501964): X-ray repair cross-complementing protein 6 isoform X1 [K10884]
  XRCC5 (124515206): X-ray repair cross-complementing protein 5-like [K10885]
  XRCC4 (124518642): DNA repair protein XRCC4-like [K10886]
  DCLRE1C (124501278): protein artemis-like isoform X1 [K10887; EC 3.1.-.-]
  NHEJ1 (124515336): non-homologous end-joining factor 1-like [K10980]
